Amino sugar and nucleotide sugar metabolism in Aeromonas bestiarum
Subsystem of Aeromonas_bestiarum_S25_bc25_testmultiplegenomes (TheMEMOLab/SalmonMicrobialGenomeAtlas_SMGA), a genome-scale metabolic model of Aeromonas bestiarum. It holds 14 reactions and 14 genes.
The model file names no subsystems; reactions are grouped by the subsystem or pathway that their identifiers have in BiGG, VMH, KEGG or MetaCyc, so a group may be only a fragment of its pathway.

- H2O + N,N'-diacetylchitobiose -> 2 N-Acetyl-D-glucosamine in the cytosol. chitobiose N acetylglucosaminohydrolase (EC 3.2.1.52), encoded by Aeromonas_bestiarum_S25_bc25__testmultiplegenomes.RAST.CDS.3534 or Aeromonas_bestiarum_S25_bc25__testmultiplegenomes.RAST.CDS.1617.
- ATP + N-Acetyl-D-glucosamine -> H+ + ADP + N-Acetyl-D-glucosamine 6-phosphate in the cytosol. ATP N acetyl D glucosamine 6 phosphotransferase (EC 2.7.1.59), encoded by Aeromonas_bestiarum_S25_bc25__testmultiplegenomes.RAST.CDS.3571.
- H2O + N-Acetyl-D-glucosamine 6-phosphate <-> Acetate + D-Glucosamine 6-phosphate in the cytosol. N Acetyl D glucosamine 6 phosphate amidohydrolase (EC 3.5.1.25), encoded by Aeromonas_bestiarum_S25_bc25__testmultiplegenomes.RAST.CDS.1614 or Aeromonas_bestiarum_S25_bc25__testmultiplegenomes.RAST.CDS.967.
- H2O + D-Glucosamine 6-phosphate -> Ammonium + D-Fructose 6-phosphate in the cytosol. D glucosamine 6 phosphate aminohydrolase ketol isomerizing (EC 3.5.99.6), encoded by Aeromonas_bestiarum_S25_bc25__testmultiplegenomes.RAST.CDS.1615.
- D-Glucosamine 1-phosphate <-> D-Glucosamine 6-phosphate in the cytosol. D Glucosamine 1 phosphate 1 6 phosphomutase (EC 5.4.2.10), encoded by Aeromonas_bestiarum_S25_bc25__testmultiplegenomes.RAST.CDS.1175.
- H2O + Phosphoenolpyruvate + N-Acetyl-D-mannosamine -> Phosphate + N-Acetylneuraminate in the cytosol. phosphoenolpyruvate N acetyl D mannosamine C 1 carboxyvinyltransferase phosphate hydrolysing 2 carboxy 2 oxoethyl forming (EC 2.5.1.56, 4.1.3.19), encoded by Aeromonas_bestiarum_S25_bc25__testmultiplegenomes.RAST.CDS.1853.
- CTP + N-Acetylneuraminate -> H+ + Diphosphate + CMP-N-acetylneuraminate in the cytosol. CTP N acetylneuraminate cytidylyltransferase (EC 2.7.7.43), encoded by Aeromonas_bestiarum_S25_bc25__testmultiplegenomes.RAST.CDS.1854.
- NADP+ + UDP-N-acetylmuramate <-> H+ + NADPH + UDP-N-acetyl-3-O-(1-carboxyvinyl)-D-glucosamine in the cytosol. UDP N acetylmuramate NADP plus oxidoreductase (EC 1.1.1.158, 1.3.1.98), encoded by Aeromonas_bestiarum_S25_bc25__testmultiplegenomes.RAST.CDS.417.
- Acetyl-CoA + D-Glucosamine 1-phosphate -> H+ + CoA + N-Acetyl-D-glucosamine 1-phosphate in the cytosol. Acetyl CoA D glucosamine 1 phosphate N acetyltransferase (EC 2.3.1.157), encoded by Aeromonas_bestiarum_S25_bc25__testmultiplegenomes.RAST.CDS.151 and Aeromonas_bestiarum_S25_bc25__testmultiplegenomes.RAST.CDS.151.
- UTP + N-Acetyl-D-glucosamine 1-phosphate -> Diphosphate + UDP-N-acetyl-D-glucosamine in the cytosol. UTP N acetyl alpha D glucosamine 1 phosphate uridylyltransferase (EC 2.7.7.23), encoded by Aeromonas_bestiarum_S25_bc25__testmultiplegenomes.RAST.CDS.151 and Aeromonas_bestiarum_S25_bc25__testmultiplegenomes.RAST.CDS.151.
- Phosphoenolpyruvate + UDP-N-acetyl-D-glucosamine -> Phosphate + UDP-N-acetyl-3-O-(1-carboxyvinyl)-D-glucosamine in the cytosol. Phosphoenolpyruvate UDP N acetyl D glucosamine 1 carboxyvinyl transferase (EC 2.5.1.7), encoded by Aeromonas_bestiarum_S25_bc25__testmultiplegenomes.RAST.CDS.518.
- NAD+ + UDP-D-glucuronate -> CO2 + NADH + udp4kp in the cytosol. R07658 (EC 1.1.1.305), encoded by Aeromonas_bestiarum_S25_bc25__testmultiplegenomes.RAST.CDS.1148.
- L-Glutamate + udp4kp <-> 2-Oxoglutarate + udpadolarab in the cytosol. R07659 (EC 2.6.1.87, 2.6.1.92), encoded by Aeromonas_bestiarum_S25_bc25__testmultiplegenomes.RAST.CDS.1150.
- 10-Formyltetrahydrofolate + udpadolarab <-> H+ + 5,6,7,8-Tetrahydrofolate + u5dpb in the cytosol. R07660 (EC 2.1.2.13), encoded by Aeromonas_bestiarum_S25_bc25__testmultiplegenomes.RAST.CDS.1148.

Genes: Aeromonas_bestiarum_S25_bc25__testmultiplegenomes.RAST.CDS.3534, Aeromonas_bestiarum_S25_bc25__testmultiplegenomes.RAST.CDS.1617, Aeromonas_bestiarum_S25_bc25__testmultiplegenomes.RAST.CDS.151, Aeromonas_bestiarum_S25_bc25__testmultiplegenomes.RAST.CDS.518, Aeromonas_bestiarum_S25_bc25__testmultiplegenomes.RAST.CDS.1615, Aeromonas_bestiarum_S25_bc25__testmultiplegenomes.RAST.CDS.1854, Aeromonas_bestiarum_S25_bc25__testmultiplegenomes.RAST.CDS.3571, Aeromonas_bestiarum_S25_bc25__testmultiplegenomes.RAST.CDS.1853, Aeromonas_bestiarum_S25_bc25__testmultiplegenomes.RAST.CDS.1614, Aeromonas_bestiarum_S25_bc25__testmultiplegenomes.RAST.CDS.967, Aeromonas_bestiarum_S25_bc25__testmultiplegenomes.RAST.CDS.1175, Aeromonas_bestiarum_S25_bc25__testmultiplegenomes.RAST.CDS.417, Aeromonas_bestiarum_S25_bc25__testmultiplegenomes.RAST.CDS.1148, Aeromonas_bestiarum_S25_bc25__testmultiplegenomes.RAST.CDS.1150